# External stimuli response > virus > tobamovirus multiplication > replication host factor (TOM2B)

Organism: Malus domestica
Source: MapMan bin assignment (PLAZA 5.0)

Genes assigned to this bin (1):
- MD06G1029000

Identifier: 26.11.2.3
Parent bin: External stimuli response > virus > tobamovirus multiplication
